A KEGG organism pathway
Organism: Cephus cinctus (wheat stem sawfly) (Eukaryotes > Animals > Insects > Hymenoptera)
The steps and any description are KEGG's general ones. This genome's genes are matched to them by orthology.

## Genes
OXA1L (107274062): mitochondrial inner membrane protein OXA1L [K03217]
Srp54k (107266773): signal recognition particle 54 kDa protein [K03106; EC 3.6.5.4]
Sec61alpha (107270549): protein transport protein Sec61 subunit alpha [K10956]
Sec61beta (107266122): protein transport protein Sec61 subunit beta [K09481]
107272711: protein transport protein Sec61 subunit gamma [K07342]
Trp1 (107268768): translocation protein SEC62 isoform X2 [K12275]
Sec63 (107267929): translocation protein SEC63 homolog [K09540]
Hsc70-3 (107268459): endoplasmic reticulum chaperone BiP [K09490; EC 5.6.1.10]
Srp9 (107274708): signal recognition particle 9 kDa protein [K03109]
Srp14 (107275029): signal recognition particle 14 kDa protein [K03104]
Srp72 (107271661): signal recognition particle subunit SRP72 [K03108]
Srp68 (107267828): signal recognition particle subunit SRP68 [K03107]
Srp19 (107272632): signal recognition particle 19 kDa protein [K03105]
SrpRalpha (107267209): signal recognition particle receptor subunit alpha homolog isoform X1 [K13431]
SrpRbeta (107272425): signal recognition particle receptor subunit beta [K12272]
107263744: ATPase ASNA1 homolog [K01551; EC 7.3.2.7, 7.3.-.-]
107264688: Golgi to ER traffic protein 4 homolog [K23387]
107273859: ubiquitin-like protein 4A [K23388]
107273599: small glutamine-rich tetratricopeptide repeat-containing protein alpha [K16365]
107272400: tail-anchored protein insertion receptor WRB-like [K22384]
107271261: transmembrane protein 208 isoform X2 [K27164]
Spase12 (107263435): signal peptidase complex subunit 1 [K12946; EC 3.4.-.-]
Spase25 (107273538): probable signal peptidase complex subunit 2 [K12947; EC 3.4.-.-]
Spase22-23 (107268501): signal peptidase complex subunit 3 [K12948; EC 3.4.-.-]
twr (107274024): signal peptidase complex catalytic subunit SEC11A [K13280; EC 3.4.21.89]
107269717: mitochondrial inner membrane protease subunit 1 [K09647; EC 3.4.21.-]

This pathway is Protein export - Cephus cinctus (wheat stem sawfly).
KEGG pathway ccin03060
Class: Genetic Information Processing > Folding, sorting and degradation

The protein export is the active transport of proteins from the cytoplasm to the exterior of the cell, or to the periplasmic compartment in Gram-negative bacteria. The sec dependent pathway is the general protein export system that transports newly synthesized proteins into or across the cell membrane. The translocation channel is formed from a conserved trimeric membrane protein complex, called the Sec61/SecY complex. The twin-arginine translocation (Tat) pathway is another protein transport system that transports folded proteins in bacteria, archaea, and chloroplasts. Many Tat systems comprise three functionally different membrane proteins, TatA, TatB, and TatC, but TatA and TatE seem to have overlapping functions, with TatA having by far the more important role.
